Desulfocapsa sp. Cad626

Carbohydrate-active enzymes of this genome, by CAZy family (locus or protein name [GenBank protein]).
Taxonomy ID: 210689
Lineage: cellular organisms; Bacteria; Pseudomonadati; Thermodesulfobacteriota; Desulfobulbia; Desulfobulbales; Desulfocapsaceae; Desulfocapsa; unclassified Desulfocapsa
Glycoside Hydrolases (GH) in 21 proteins; GlycosylTransferases (GT) in 39 proteins; Polysaccharide Lyases (PL) in 1 proteins; Carbohydrate Esterases (CE) in 2 proteins; Carbohydrate-Binding Modules (CBM) in 5 proteins

GH3 (1): ABR783_06640 [XYM36620.1]
GH17 (1): ABR783_04585 [XYM36239.1]
GH17+GT2 (1): ABR783_03035 [XYM35955.1]
GH18+CE4+GT2 (1): ABR783_11685 [XYM34467.1]
GH19 (1): ABR783_09880 (fragment) [XYM34127.1]
GH23 (5): ABR783_16070 [XYM35297.1]; ABR783_16070 [XYM35297.1]; ABR783_11765 [XYM34482.1]; ABR783_11765 [XYM34482.1]; ABR783_07600 [XYM36801.1]
GH23+CBM50+CBM50+CBM50 (1): ABR783_04120 [XYM36150.1]
GH26 (1): ABR783_11690 [XYM34468.1]
GH77 (1): ABR783_04715 (MalQ) [XYM36265.1]
GH102 (2): ABR783_14765 [XYM35056.1]; ABR783_14765 [XYM35056.1]
GH103 (1): ABR783_14770 [XYM35057.1]
GH171 (1): ABR783_14040 [XYM34917.1]
GHnc (2): ABR783_04835 [XYM36288.1]; ABR783_06760 [XYM36644.1]
GT1 (2): ABR783_12500 (fragment) [XYM34623.1]; ABR783_12505 (fragment) [XYM34624.1]
GT2 (14): ABR783_12475 [XYM34620.1]; ABR783_12475 [XYM34620.1]; ABR783_06210 [XYM36545.1]; ABR783_06210 [XYM36545.1]; ABR783_09040 [XYM33971.1]; ABR783_09040 [XYM33971.1]; ABR783_02325 [XYM35816.1]; ABR783_02325 [XYM35816.1]; ABR783_02220 [XYM35798.1]; ABR783_15480 [XYM35185.1]; ABR783_12515 [XYM34626.1]; ABR783_03105 [XYM35969.1]; ABR783_06075 [XYM36929.1]; ABR783_12555 [XYM34634.1]
GT4 (11): ABR783_07270 [XYM36740.1]; ABR783_12550 [XYM34633.1]; ABR783_12550 [XYM34633.1]; ABR783_07275 [XYM36741.1]; ABR783_07275 [XYM36741.1]; ABR783_02305 [XYM35812.1]; ABR783_02200 [XYM36910.1]; ABR783_07250 [XYM36737.1]; ABR783_12540 (fragment) [XYM34631.1]; ABR783_02210 [XYM35796.1]; ABR783_02320 [XYM35815.1]
GT4+GT4+GT4 (2): ABR783_02240 [XYM35802.1]; ABR783_02240 [XYM35802.1]
GT5 (1): ABR783_09610 [XYM34075.1]
GT9 (3): ABR783_02990 (WaaF) [XYM35946.1]; ABR783_02340 [XYM35819.1]; ABR783_02315 (fragment) [XYM35814.1]
GT19 (1): ABR783_01505 (LpxB) [XYM35665.1]
GT28 (1): ABR783_14380 (MurG) [XYM34981.1]
GT30 (2): ABR783_11065 [XYM34348.1]; ABR783_00755 [XYM35524.1]
GT35 (3): ABR783_07550 (GlgP) [XYM36793.1]; ABR783_13805 (fragment) [XYM34872.1]; ABR783_14065 [XYM34922.1]
GT51 (2): ABR783_04115 [XYM36149.1]; ABR783_09840 (MrcB) [XYM34120.1]
GT84+GH189+GH94 (1): ABR783_02870 [XYM35922.1]
GT119 (1): ABR783_14990 (RodA) [XYM35095.1]
PL12 (2): ABR783_07255 (fragment) [XYM36738.1]; ABR783_07255 (fragment) [XYM36738.1]
CE11 (1): ABR783_01465 (LpxC) [XYM35659.1]
CBM48+GH13 (3): ABR783_07020 (GlgX) [XYM36693.1]; ABR783_02845 [XYM35917.1]; ABR783_02645 (GlgB) [XYM35878.1]
CBM50 (1): ABR783_13360 [XYM34788.1]